DNA replication in Candidatus Kinetoplastidibacterium stringomonadis TCC290E

Class: Genetic information processing. Proteins placed by automatic annotation (unreviewed entries).

Member: ribonucleoside-diphosphate reductase (EC 1.17.4.1). Genes: CONE_0041 (M1L7M9), CONE_0040 (M1LSR8)
  a 2'-deoxyribonucleoside 5'-diphosphate + [thioredoxin]-disulfide + H2O = a ribonucleoside 5'-diphosphate + [thioredoxin]-dithiol [RHEA:23252]
